Organism: Wenzhouxiangella sediminis. Proteins placed by automatic annotation (unreviewed entries).

Sub-pathway: GDP-L-fucose from GDP-alpha-D-mannose
Step 2 of 2: GDP-L-fucose synthase (EC 1.1.1.271). Genes: fcl (DZC52_12235, A0A3E1K6I2)
  GDP-beta-L-fucose + NADP(+) = GDP-4-dehydro-alpha-D-rhamnose + NADPH + H(+) [RHEA:18885]

Pathway: GDP-L-fucose biosynthesis via de novo pathway (nucleotide-sugar biosynthesis) in Wenzhouxiangella sediminis.
